Organism: Staphylococcus argenteus. Proteins placed by automatic annotation (unreviewed entries).

Sub-pathway: N-formimidoyl-L-glutamate from L-histidine
Step 1 of 3: histidine ammonia-lyase (EC 4.3.1.3). Genes: hutH (BN1326_150247, A0A7U7JRT8)
  L-histidine = trans-urocanate + NH4(+) [RHEA:21232]
Step 2 of 3: urocanate hydratase (EC 4.2.1.49). Genes: hutU (BN1326_140127, A0A7U7JR66)
  4-imidazolone-5-propanoate = trans-urocanate + H2O [RHEA:13101]
Step 3 of 3: imidazolonepropionase (EC 3.5.2.7). Genes: hutI (BN1326_140126, A0A7U7JR00)
  4-imidazolone-5-propanoate + H2O = N-formimidoyl-L-glutamate [RHEA:23660]

Sub-pathway: L-glutamate from N-formimidoyl-L-glutamate (hydrolase route)
Step 1 of 1: formimidoylglutamase (EC 3.5.3.8). Genes: hutG (BN1326_140130, A0A7U7JRB9)
  N-formimidoyl-L-glutamate + H2O = formamide + L-glutamate [RHEA:22492]

Pathway: L-histidine degradation into L-glutamate (amino-acid degradation) in Staphylococcus argenteus.
